Dimethylallyl diphosphate biosynthesis in Anaeromyxobacter dehalogenans 2CP-1

Class: Isoprenoid biosynthesis. Proteins placed by automatic annotation (unreviewed entries).

Sub-pathway: dimethylallyl diphosphate from (2E)-4-hydroxy-3-methylbutenyl diphosphate
Step 1 of 1: 4-hydroxy-3-methylbut-2-enyl diphosphate reductase (EC 1.17.7.4). Genes: ispH (A2cp1_2436, B8JBE7)
  dimethylallyl diphosphate + 2 oxidized [2Fe-2S]-[ferredoxin] + H2O = (2E)-4-hydroxy-3-methylbut-2-enyl diphosphate + 2 reduced [2Fe-2S]-[ferredoxin] + 2 H(+) [RHEA:24825]
  isopentenyl diphosphate + 2 oxidized [2Fe-2S]-[ferredoxin] + H2O = (2E)-4-hydroxy-3-methylbut-2-enyl diphosphate + 2 reduced [2Fe-2S]-[ferredoxin] + 2 H(+) [RHEA:24488]
